Glycine, serine, alanine, and threonine metabolism in Pseudonocardia oroxyli CGMCC 4 3143
Subsystem of EMBL GEMs Pseudonocardia oroxyli CGMCC 4 3143, a genome-scale metabolic model of Pseudonocardia oroxyli CGMCC 4 3143. It holds 3 reactions and 3 genes.
The model file names no subsystems; reactions are grouped by the subsystem or pathway that their identifiers have in BiGG, VMH, KEGG or MetaCyc, so a group may be only a fragment of its pathway.

reaction | equation | compartment | EC | gene rule | PMID
HSDx | L-Homoserine + NAD+ ⇌ L-Aspartate 4-semialdehyde + H+ + NADH | cytosol | 1.1.1.3 | WP_093082064.1 | -
L-allo-Threonine Aldolase | L-Allo-threonine → Acetaldehyde + Glycine | cytosol | 4.1.2.5 | WP_093086542.1 | -
Threonine aldolase | L-Threonine → Acetaldehyde + Glycine | cytosol | 4.1.2.5 | WP_093082658.1 or WP_093086542.1 | -

Genes: WP_093082064.1, WP_093086542.1, WP_093082658.1